# pancreatic agenesis

Organism: Mus musculus
Source: Rat Genome Database disease ontology annotations
Evidence codes: ISO sequence orthology

A pancreas disease that is characterized by the failure of the pancreas to develop prior to birth.

Genes annotated directly (4):
- Ap1s1 (adaptor protein complex AP-1, sigma 1): ISO from ClinVar PMID:19057675
- Gata6 (GATA binding protein 6): ISO from CTD PMID:22158542
- Pdx1 (pancreatic and duodenal homeobox 1): ISO from ClinVar PMID:19817786; ISO from CTD PMID:22158542
- Ptf1a (pancreas specific transcription factor, 1a): ISO from CTD PMID:15543146

Identifier: DOID:0050877
Synonyms: congenital pancreatic agenesis; congenital pancreatic hypoplasia; PAGEN; pancreatic hypoplasia
Parent terms: is a pancreas disease
Child terms with annotated genes: pancreatic agenesis 2 (1); pancreatic agenesis 1 (1); pancreatic hypoplasia-diabetes-congenital heart disease syndrome (1)
